Pathway: beta-Lactam resistance - Thermovibrio ammonificans
KEGG pathway tam01501
Organism: Thermovibrio ammonificans (Prokaryotes > Bacteria > Aquificota > Thermovibrio)
Genes are placed on KEGG's reference pathway by orthology. The organism may not use every step.
Class: Human Diseases > Drug resistance: antimicrobial

[Interactions and regulation (reference wiring, genes placed by orthology)]
- beta-Lactam antibiotics inhibits Theam_1140 [mrcA] and Theam_1130 [tolC]/Theam_0862 [tolC].

[Genes]
- Theam_1130: outer membrane efflux protein [K12340]
- Theam_0862: outer membrane efflux protein [K12340]
- Theam_1140: penicillin-binding protein, 1A family [K05366; EC 2.4.99.28, 3.4.16.4]
